# Phenazine biosynthesis - Neisseria canis
KEGG pathway nci00405
Organism: Neisseria canis (Prokaryotes > Bacteria > Betaproteobacteria > Neisseria)
Derived from the reference map by orthology, which does not show that the pathway is active here.
Class: Metabolism > Biosynthesis of other secondary metabolites

Reactions:
  (5S,6S)-6-Amino-5-hydroxycyclohexa-1,3-diene-1-carboxylate <=> (1R,6S)-6-Amino-5-oxocyclohex-2-ene-1-carboxylate (R09707, EC 5.3.3.17). Catalysed by trans-2,3-dihydro-3-hydroxyanthranilate isomerase: phzF (NCTC10296_00240).
  Chorismate => Anthranilate. Chorismate + L-Glutamine <=> Anthranilate + Pyruvate + L-Glutamate (R00986, EC 4.1.3.27). Catalysed by anthranilate synthase component I: trpE (NCTC10296_01404); anthranilate synthase component II: trpG (NCTC10296_02002).
